Pathway: Cysteine and methionine metabolism - Streptomyces cyclosori cg36
KEGG pathway aliq00270
Organism: Streptomyces cyclosori cg36
Derived from the reference map by orthology, which does not show that the pathway is active here.
Only part of this genome's gene assignments is listed here.
Class: Metabolism > Amino acid metabolism

[Reactions]
  L-Methionine => S-Adenosyl-L-methionine. Orthophosphate + Diphosphate + S-Adenosyl-L-methionine <=> ATP + L-Methionine + H2O (R00177, EC 2.5.1.6). Catalysed by S-adenosylmethionine synthetase: metK (AB5J87_29390).
  S-Methyl-5-thio-D-ribose 1-phosphate <=> S-Methyl-5-thio-D-ribulose 1-phosphate (R04420, EC 5.3.1.23). Catalysed by methylthioribose-1-phosphate isomerase: mtnA (AB5J87_21510).
  L-Homocysteine => L-Methionine. S-Methyl-L-methionine + L-Homocysteine <=> 2 L-Methionine (R11063, EC 2.1.1.10). Catalysed by homocysteine S-methyltransferase: mmuM (AB5J87_08555).
  (S)-2-Aminobutanoate => gamma-L-Glutamyl-L-2-aminobutyrate. ATP + L-Glutamate + (S)-2-Aminobutanoate <=> ADP + Orthophosphate + gamma-L-Glutamyl-L-2-aminobutyrate (R10993, EC 6.3.2.2). Catalysed by glutamate---cysteine ligase: egtA (AB5J87_05475).
